# Fructose and mannose metabolism - Vicia villosa (hairy vetch)
KEGG pathway vvo00051
Organism: Vicia villosa (hairy vetch) (Eukaryotes > Plants > Eudicots > Pea family)
Projected from a reference pathway through KEGG orthologs, so not all of it need apply to this organism.
Class: Metabolism > Carbohydrate metabolism

GDP-L-Fuc biosynthesis, GDP-Man => GDP-L-Fuc (module M01016, complete in this genome):
1. GDP-mannose => GDP-4-dehydro-6-deoxy-D-mannose. GDP-mannose <=> GDP-4-dehydro-6-deoxy-D-mannose + H2O (R00888, EC 4.2.1.47). Catalysed by GDPmannose 4,6-dehydratase: 131652045.
2. GDP-4-dehydro-6-deoxy-D-mannose => GDP-L-fucose. GDP-L-fucose + NADP+ <=> GDP-4-dehydro-6-deoxy-D-mannose + NADPH + H+ (R05692, EC 1.1.1.271). Catalysed by GDP-L-fucose synthase: 131609437.

GDP-Man biosynthesis, Man => GDP-Man (module M01015, complete in this genome):
1. D-Mannose => D-Mannose 6-phosphate. ATP + D-Mannose <=> ADP + D-Mannose 6-phosphate (R01326, EC 2.7.1.1). Catalysed by hexokinase: 131594211, 131594283, 131603821, 131618119, 131652507.
2. D-Mannose 6-phosphate <=> D-Mannose 1-phosphate (R01818, EC 5.4.2.8). Catalysed by phosphomannomutase: 131638327.
3. D-Mannose 1-phosphate => GDP-mannose. Reaction R00885. No gene is listed for this step.

Further reactions:
  D-Fructose 6-phosphate <=> D-Mannose 6-phosphate. D-Mannose 6-phosphate <=> D-Fructose 6-phosphate (R00772, EC 5.3.1.8). Catalysed by mannose-6-phosphate isomerase: 131608752.
  D-Fructose => D-Fructose 6-phosphate. ATP + D-Fructose <=> ADP + D-Fructose 6-phosphate (R00760, EC 2.7.1.1, 2.7.1.4). Catalysed by hexokinase: 131594211, 131594283, 131603821, 131618119, 131652507; fructokinase: 131602063, 131612165, 131620926, 131621868, 131624779, 131644261, 131653199.
  D-Fructose 6-phosphate => D-Fructose 1,6-bisphosphate. ATP + D-Fructose 6-phosphate <=> ADP + D-Fructose 1,6-bisphosphate (R00756, EC 2.7.1.11). Catalysed by 6-phosphofructokinase 1: 131594272, 131599373, 131608146, 131621492, 131632474, 131643866, 131645952, 131646142, 131654177, 131660121.
  D-Fructose 1,6-bisphosphate => D-Fructose 6-phosphate. D-Fructose 1,6-bisphosphate + H2O <=> D-Fructose 6-phosphate + Orthophosphate (R00762, EC 3.1.3.11). Catalysed by fructose-1,6-bisphosphatase I: 131604874, 131609338, 131632489, 131634646, 131645132, 131653042.
  D-Fructose 6-phosphate <=> D-Fructose 1,6-bisphosphate. Diphosphate + D-Fructose 6-phosphate <=> Orthophosphate + D-Fructose 1,6-bisphosphate (R00764, EC 2.7.1.90). Catalysed by diphosphate-dependent phosphofructokinase: 131595414, 131595478, 131600091, 131626858, 131634821, 131636958.
  D-Fructose 1,6-bisphosphate <=> D-Glyceraldehyde 3-phosphate. D-Fructose 1,6-bisphosphate <=> Glycerone phosphate + D-Glyceraldehyde 3-phosphate (R01068, EC 4.1.2.13). Catalysed by fructose-bisphosphate aldolase, class I: 131602113, 131602114, 131615676, 131620707, 131635670, 131643161, 131644678, 131653605, 131653621, 131656563.
  D-Glyceraldehyde 3-phosphate <=> Glycerone phosphate (R01015, EC 5.3.1.1). Catalysed by triosephosphate isomerase (TIM): 131610220, 131621401.
  D-Fructose 1-phosphate <=> Glycerone phosphate + D-Glyceraldehyde (R02568, EC 4.1.2.13). Catalysed by fructose-bisphosphate aldolase, class I: 131602113, 131602114, 131615676, 131620707, 131635670, 131643161, 131644678, 131653605, 131653621, 131656563.
  1,4-beta-D-Mannan => D-Mannose. 1,4-beta-D-Mannan + (n-1) H2O <=> n D-Mannose (R01332, EC 3.2.1.78). Catalysed by mannan endo-1,4-beta-mannosidase: 131615572, 131615588, 131616064.
  ADP-mannose => D-Mannose 1-phosphate. ADP-mannose + H2O <=> AMP + D-Mannose 1-phosphate (R02677, EC 3.6.1.21). Catalysed by ADP-sugar diphosphatase: 131637628.
  D-Sorbitol <=> D-Fructose. D-Sorbitol + NAD+ <=> D-Fructose + NADH + H+ (R00875, EC 1.1.1.14). Catalysed by L-iditol 2-dehydrogenase: 131653187.
  alpha-D-Glucose <=> D-Fructose (R00878, EC 5.3.1.5). Catalysed by xylose isomerase: 131637633, 131647058, 131656627.

Modules complete in this genome:
  GDP-L-Fuc biosynthesis, GDP-Man => GDP-L-Fuc (M01016)
  GDP-Man biosynthesis, Man => GDP-Man (M01015)
  GDP-Man biosynthesis, Fru-6P => GDP-Man (M01000)
